One subsystem of EMBL GEMs Streptomyces cinnamoneus ATCC 12686, a genome-scale metabolic model of Streptomyces cinnamoneus ATCC 12686: 3 reactions and 3 genes.
The model file names no subsystems; reactions are grouped by the subsystem or pathway that their identifiers have in BiGG, VMH, KEGG or MetaCyc, so a group may be only a fragment of its pathway.

1. ACP1 FMN, EC 3.1.3.2
   FMN + H2O => Phosphate + Riboflavin  (cytosol)
   Genes: WP_071962904.1

2. GTP cyclohydrolase II
   GTP + 3 H2O => Formate + 2 H+ + Diphosphate + 2 5 Diamino 6 hydroxy 4 5 phosphoribosylamino pyrimidine  (cytosol)
   Genes: WP_071963646.1

3. Diaminohydroxyphosphoribosylaminopyrimidine deaminase
   H+ + H2O + 2 5 Diamino 6 hydroxy 4 5 phosphoribosylamino pyrimidine => 5-Amino-6-(5'-phosphoribosylamino)uracil + Ammonium  (cytosol)
   Genes: WP_071963649.1

Genes: WP_071962904.1, WP_071963649.1, WP_071963646.1

Subsystem: Riboflavin metabolism